wogonin metabolism

Organism: Sphagnum fallax
Source: SfallaxCyc enzyme list, placed on PMN pathways by enzyme name (computationally predicted pathway/genome database)

Identifier: PWY-7213
Pathway class: Flavone Biosynthesis
Evidence in the reference record: computational

Summary (from the reference record of this pathway):
Scutellaria baicalensis (Baikal skullcap), a species of the Lamiacea family, belongs to the 50 most important medicinal herbs used in traditional Chinese medicine. Especially the roots of this plant are rich on flavones which are characteristic tracer compounds in Scutellaria plants. The flavone aglycones and glucuronide baicalin, baicalein (see baicalein metabolism), wogonin 7-O-β-D-glucuronate and wogonin are the most extensively studied flavones from Scutellaria and have shown interesting pharmacological properties [PMID 20708926]. Wogonin has been shown its antitumor properties by inducing apoptosis in malignant cells [PMID 23371323], inhibits the hydrogen peroxide induced vascular permeability which may have therapeutic potential for treating breast cancer [PMID 23246481], showed neuro-protective properties in human neural stem cells [PMID 23063682] and has been successfully tested as agent against ocular diseases [PMID 22928823]. The metabolism of wogonin comprises 7-O-glucurosylation [PMID 10724177], deglucuronidation, [PMID 8593473], [PMID 10858442] and 7-O-glucosylation [PMID 10872235] reactions. In contrary to baicalein the 8-methylated flavone wogonin is not an accepted substrate for cell wall peroxidases and therefore not involved in the detoxification of hydrogen peroxide (see baicalein degradation (hydrogen peroxide detoxification)).

Reactions in order:
1. UDP-α-D-glucuronate + wogonin => UDP + wogonin 7-O-β-D-glucuronate + H+ (EC 2.4.1.253; RXN-14060)
   no enzyme is linked to this step in the database
   follows step 2
2. wogonin 7-O-β-D-glucuronate + H2O => wogonin + D-glucopyranuronate (EC 3.2.1.167; RXN-14062)
   no enzyme is linked to this step in the database
3. wogonin + UDP-α-D-glucose => wogonin 7-O-β-D-glucoside + UDP + H+ (EC 2.4.1; RXN-14239)
   enzyme: wogonin 7-O-glucosyltransferase, encoded by Sphfalx07G110500

Genes (1): Sphfalx07G110500
